Pathway: Terpenoid backbone biosynthesis - Shewanella aegiceratis
KEGG pathway saeg00900
Organism: Shewanella aegiceratis (Prokaryotes > Bacteria > other Gammaproteobacteria > Shewanella)
Projected from a reference pathway through KEGG orthologs, so not all of it need apply to this organism.
Class: Metabolism > Metabolism of terpenoids and polyketides

Terpenoids, also known as isoprenoids, are a large class of natural products consisting of isoprene (C5) units. There are two biosynthetic pathways, the mevalonate pathway and the non-mevalonate pathway or the MEP/DOXP pathway, for the terpenoid building blocks: isopentenyl diphosphate (IPP) and dimethylallyl diphosphate (DMAPP). The action of prenyltransferases then generates higher-order building blocks: geranyl diphosphate (GPP), farsenyl diphosphate (FPP), and geranylgeranyl diphosphate (GGPP), which are the precursors of monoterpenoids (C10), sesquiterpenoids (C15), and diterpenoids (C20), respectively. Condensation of these building blocks gives rise to the precursors of sterols (C30) and carotenoids (C40). The MEP/DOXP pathway is absent in higher animals and fungi, but in green plants the MEP/DOXP and mevalonate pathways co-exist in separate cellular compartments. The MEP/DOXP pathway, operating in the plastids, is responsible for the formation of essential oil monoterpenes and linalyl acetate, some sesquiterpenes, diterpenes, and carotenoids and phytol. The mevalonate pathway, operating in the cytosol, gives rise to triterpenes, sterols, and most sesquiterpenes.

## C5 isoprenoid biosynthesis, non-mevalonate pathway (module M00096, partly present)
1) D-Glyceraldehyde 3-phosphate + Pyruvate <=> 1-Deoxy-D-xylulose 5-phosphate. Pyruvate + D-Glyceraldehyde 3-phosphate <=> 1-Deoxy-D-xylulose 5-phosphate + CO2 (R05636, EC 2.2.1.7). Catalysed by 1-deoxy-D-xylulose-5-phosphate synthase: dxs (K0H80_14140).
2) 1-Deoxy-D-xylulose 5-phosphate => 2-C-Methyl-D-erythritol 4-phosphate. 2-C-Methyl-D-erythritol 4-phosphate + NADP+ <=> 1-Deoxy-D-xylulose 5-phosphate + NADPH + H+ (R05688, EC 1.1.1.267). Catalysed by 1-deoxy-D-xylulose-5-phosphate reductoisomerase: ispC (K0H80_13430).
3) 2-C-Methyl-D-erythritol 4-phosphate => 4-(Cytidine 5'-diphospho)-2-C-methyl-D-erythritol. 2-C-Methyl-D-erythritol 4-phosphate + CTP <=> 4-(Cytidine 5'-diphospho)-2-C-methyl-D-erythritol + Diphosphate (R05633, EC 2.7.7.60). Catalysed by 2-C-methyl-D-erythritol 4-phosphate cytidylyltransferase: ispD (K0H80_06025).
4) 4-(Cytidine 5'-diphospho)-2-C-methyl-D-erythritol => 2-Phospho-4-(cytidine 5'-diphospho)-2-C-methyl-D-erythritol. 4-(Cytidine 5'-diphospho)-2-C-methyl-D-erythritol + ATP <=> 2-Phospho-4-(cytidine 5'-diphospho)-2-C-methyl-D-erythritol + ADP (R05634, EC 2.7.1.148). Catalysed by 4-diphosphocytidyl-2-C-methyl-D-erythritol kinase: ispE (K0H80_14880).
5) 2-Phospho-4-(cytidine 5'-diphospho)-2-C-methyl-D-erythritol => 2-C-Methyl-D-erythritol 2,4-cyclodiphosphate. 2-Phospho-4-(cytidine 5'-diphospho)-2-C-methyl-D-erythritol <=> 2-C-Methyl-D-erythritol 2,4-cyclodiphosphate + CMP (R05637, EC 4.6.1.12). Catalysed by 2-C-methyl-D-erythritol 2,4-cyclodiphosphate synthase: ispF (K0H80_06030).
6) 2-C-Methyl-D-erythritol 2,4-cyclodiphosphate => 1-Hydroxy-2-methyl-2-butenyl 4-diphosphate. 2-C-Methyl-D-erythritol 2,4-cyclodiphosphate + 2 Reduced ferredoxin <=> 1-Hydroxy-2-methyl-2-butenyl 4-diphosphate + H2O + 2 Oxidized ferredoxin (R08689, EC 1.17.7.1). Catalysed by (E)-4-hydroxy-3-methylbut-2-enyl-diphosphate synthase: ispG (K0H80_06410). Alternatively: 1-Hydroxy-2-methyl-2-butenyl 4-diphosphate + H2O + Oxidized flavodoxin <=> 2-C-Methyl-D-erythritol 2,4-cyclodiphosphate + Reduced flavodoxin (R10859, EC 1.17.7.3). Catalysed by (E)-4-hydroxy-3-methylbut-2-enyl-diphosphate synthase: ispG.
7) 1-Hydroxy-2-methyl-2-butenyl 4-diphosphate => Isopentenyl diphosphate. 1-Hydroxy-2-methyl-2-butenyl 4-diphosphate + 2 Reduced ferredoxin + 2 H+ <=> Isopentenyl diphosphate + 2 Oxidized ferredoxin + H2O (R05884, EC 1.17.7.4). Catalysed by 4-hydroxy-3-methylbut-2-en-1-yl diphosphate reductase: ispH (K0H80_05485).
8) Isopentenyl diphosphate <=> Dimethylallyl diphosphate. Reaction R01123. No gene is listed for this step.

## C10-C20 isoprenoid biosynthesis, bacteria (module M00364, partly present)
1) Dimethylallyl diphosphate + Isopentenyl diphosphate => Geranyl diphosphate. Dimethylallyl diphosphate + Isopentenyl diphosphate <=> Diphosphate + Geranyl diphosphate (R01658, EC 2.5.1.1). Catalysed by farnesyl diphosphate synthase: ispA (K0H80_14135).
2) Geranyl diphosphate + Isopentenyl diphosphate => trans,trans-Farnesyl diphosphate. Geranyl diphosphate + Isopentenyl diphosphate <=> Diphosphate + trans,trans-Farnesyl diphosphate (R02003, EC 2.5.1.10). Catalysed by farnesyl diphosphate synthase: ispA.
3) trans,trans-Farnesyl diphosphate + Isopentenyl diphosphate => Geranylgeranyl diphosphate. Reaction R02061. No gene is listed for this step.

## Further reactions
* Acetyl-CoA <=> Acetoacetyl-CoA. 2 Acetyl-CoA <=> CoA + Acetoacetyl-CoA (R00238, EC 2.3.1.16, 2.3.1.9). Catalysed by acetyl-CoA C-acetyltransferase: K0H80_08485, K0H80_14590.
* trans-Anhydromevalonate 5-phosphate => Isopentenyl phosphate. trans-Anhydromevalonate 5-phosphate <=> Isopentenyl phosphate + CO2 (R12895, EC 4.1.1.126). Catalysed by flavin prenyltransferase: K0H80_16115.
* 1-Hydroxy-2-methyl-2-butenyl 4-diphosphate => Dimethylallyl diphosphate. Dimethylallyl diphosphate + 2 Oxidized ferredoxin + H2O <=> 1-Hydroxy-2-methyl-2-butenyl 4-diphosphate + 2 Reduced ferredoxin + 2 H+ (R08210, EC 1.17.7.4). Catalysed by 4-hydroxy-3-methylbut-2-en-1-yl diphosphate reductase: ispH.
* trans,trans-Farnesyl diphosphate => di-trans,poly-cis-Undecaprenyl diphosphate. trans,trans-Farnesyl diphosphate + 8 Isopentenyl diphosphate <=> di-trans,poly-cis-Undecaprenyl diphosphate + 8 Diphosphate (R06447, EC 2.5.1.31). Catalysed by undecaprenyl diphosphate synthase: uppS (K0H80_13440).
* trans,trans-Farnesyl diphosphate => all-trans-Octaprenyl diphosphate. trans,trans-Farnesyl diphosphate + 5 Isopentenyl diphosphate <=> all-trans-Octaprenyl diphosphate + 5 Diphosphate (R09248, EC 2.5.1.90). Catalysed by octaprenyl-diphosphate synthase: ispB (K0H80_04395).

## Compounds on the reference map, across all species
Pyruvate; Acetyl-CoA; D-Glyceraldehyde 3-phosphate; Isopentenyl diphosphate; Dimethylallyl diphosphate; Acetoacetyl-CoA; Geranyl diphosphate; Geranylgeranyl diphosphate; (S)-3-Hydroxy-3-methylglutaryl-CoA; (R)-Mevalonate; trans,trans-Farnesyl diphosphate; (R)-5-Phosphomevalonate; (2E,6E)-Farnesol; (R)-5-Diphosphomevalonate; all-trans-Hexaprenyl diphosphate; cis-1,4-Polyisoprene; 2-trans,6-trans-Farnesal; all-trans-Nonaprenyl diphosphate; all-trans-Octaprenyl diphosphate; all-trans-Heptaprenyl diphosphate; Protein C-terminal S-farnesyl-L-cysteine; di-trans,poly-cis-Undecaprenyl diphosphate; Protein C-terminal S-farnesyl-L-cysteine methyl ester; Phytyl diphosphate; ditrans,polycis-Polyprenyl diphosphate; Polyprenol; 2-C-Methyl-D-erythritol 4-phosphate; 4-(Cytidine 5'-diphospho)-2-C-methyl-D-erythritol; 2-Phospho-4-(cytidine 5'-diphospho)-2-C-methyl-D-erythritol; 1-Deoxy-D-xylulose 5-phosphate; 2-C-Methyl-D-erythritol 2,4-cyclodiphosphate; 1-Hydroxy-2-methyl-2-butenyl 4-diphosphate; Isoprene; 2-cis,6-trans-Farnesyl diphosphate; all-trans-Decaprenyl diphosphate; trans,octacis-Decaprenyl diphosphate; Farnesylcysteine; 2-cis,6-cis-Farnesyl diphosphate; tritrans,heptacis-Undecaprenyl diphosphate; trans,polycis-Polyprenyl diphosphate; S-Farnesyl protein; trans,trans-Farnesyl phosphate; Isopentenyl phosphate; (R)-Mevalonate 3-phosphate; (R)-Mevalonate 3,5-bisphosphate; trans-Anhydromevalonate 5-phosphate

## Related pathways
* Glycolysis / Gluconeogenesis; Ubiquinone and other terpenoid-quinone biosynthesis; Cysteine and methionine metabolism
